Organism: Abrus precatorius. Proteins placed by automatic annotation (unreviewed entries).

Sub-pathway: lanosterol from farnesyl diphosphate
Step 1 of 3: squalene synthase (EC 2.5.1.21). Genes: LOC113865323 (A0A8B8LL82)
  2 (2E,6E)-farnesyl diphosphate + NADPH + H(+) = squalene + 2 diphosphate + NADP(+) [RHEA:32295]
  2 (2E,6E)-farnesyl diphosphate + NADH + H(+) = squalene + 2 diphosphate + NAD(+) [RHEA:32299]
Step 2 of 3: squalene monooxygenase (EC 1.14.14.17). Genes: LOC113847564 (A0A8B8JM81), LOC113848935 (A0A8B8JRL8), LOC113857491 (A0A8B8KPL4), LOC113858000 (A0A8B8KQP7), LOC113864681 (A0A8B8LE20)
  squalene + reduced [NADPH--hemoprotein reductase] + O2 = (S)-2,3-epoxysqualene + oxidized [NADPH--hemoprotein reductase] + H2O + H(+) [RHEA:25282]

Pathway: lanosterol biosynthesis (terpene metabolism) in Abrus precatorius.
